A KEGG organism pathway
Organism: Streptomyces profundus (Prokaryotes > Bacteria > Actinomycetota > Streptomyces)
Genes are placed on KEGG's reference pathway by orthology. The organism may not use every step.

Reaction sequence 1:
1) Nitrate <=> Nitrite. Nitrite + Acceptor + H2O <=> Nitrate + Reduced acceptor (R00798, EC 1.7.99.-). Catalysed by assimilatory nitrate reductase electron transfer subunit: K4G22_07905; assimilatory nitrate reductase catalytic subunit: K4G22_07865.
2) Nitrite => Ammonia. Ammonia + 3 NAD+ + 2 H2O <=> Nitrite + 3 NADH + 3 H+ (R00787, EC 1.7.1.15). Catalysed by nitrite reductase (NADH) large subunit: nirB (K4G22_07910); nitrite reductase (NADH) small subunit: K4G22_07915.

Further reactions:
Ammonia => L-Glutamine. ATP + L-Glutamate + Ammonia <=> ADP + Orthophosphate + L-Glutamine (R00253, EC 6.3.1.2). Catalysed by glutamine synthetase: glnA (K4G22_05665), K4G22_05710, glnA (K4G22_05835), K4G22_12025.
L-Glutamate <=> Ammonia. L-Glutamate + NAD+ + H2O <=> 2-Oxoglutarate + Ammonia + NADH + H+ (R00243, EC 1.4.1.2). Catalysed by glutamate dehydrogenase: K4G22_19075.
L-Glutamate <=> Ammonia. L-Glutamate + NADP+ + H2O <=> 2-Oxoglutarate + Ammonia + NADPH + H+ (R00248, EC 1.4.1.13, 1.4.1.4). Catalysed by glutamate dehydrogenase (NADP+): gdhA (K4G22_26675); glutamate synthase (NADPH) large chain: gltB (K4G22_04835); glutamate synthase (NADPH) small chain: K4G22_04830.
L-Glutamine => L-Glutamate. 2 L-Glutamate + NADP+ <=> L-Glutamine + 2-Oxoglutarate + NADPH + H+ (R00114, EC 1.4.1.13). Catalysed by glutamate synthase (NADPH) large chain: gltB; glutamate synthase (NADPH) small chain: K4G22_04830.
CO2 => HCO3-. HCO3- + H+ <=> CO2 + H2O (R10092, EC 4.2.1.1). Catalysed by carbonic anhydrase: K4G22_05235, K4G22_16030.
2-Nitropropane => Nitrite. Ethylnitronate + Oxygen + Reduced FMN <=> Acetaldehyde + Nitrite + FMN + H2O (R00025, EC 1.13.12.16). Catalysed by nitronate monooxygenase: K4G22_29970.
Nitrile => Ammonia. Nitrile + 2 H2O <=> Carboxylate + Ammonia (R00540, EC 3.5.5.1). Catalysed by nitrilase: K4G22_10035.

Other genes on the map:
K4G22_19190: NarK/NasA family nitrate transporter [K02575]

This pathway is Nitrogen metabolism - Streptomyces profundus.
KEGG pathway sprf00910
Class: Metabolism > Energy metabolism

The biological process of the nitrogen cycle is a complex interplay among different microorganisms catalyzing different reactions, where nitrogen is found in various oxidation states ranging from +5 in nitrate to -3 in ammonia. The core nitrogen cycle involves four reduction pathways and two oxidation pathways. Nitrogen fixation is the process of reducing atmospheric molecular nitrogen to ammonia, a biologically useful reduced form incorporated into amino acids and other vital compounds. The ability of fixing atmospheric nitrogen by the nitrogenase enzyme complex is present in restricted prokaryotes (diazotrophs). The other reduction pathways are assimilatory nitrate reduction and dissimilatory nitrate reduction both for conversion to ammonia, and denitrification. Denitrification is a respiration in which nitrate or nitrite is reduced as a terminal electron acceptor under low oxygen or anoxic conditions, producing gaseous nitrogen compounds (N2, NO and N2O) to the atmosphere. The two oxidation pathways are nitrification and anaerobic ammonium oxidation (anammox). Nitrification is the oxidation of ammonia (NH3) with oxygen into nitrite followed by the oxidation of nitrite into nitrate. The first step is performed by ammonia-oxidizing microorganisms (e.g., Nitrosomonas and Nitrosococcus) and the second step by nitrite-oxidizing microorganisms (e.g., Nitrobacter). Anammox is a biochemical process of oxidizing ammonium (NH4+) into dinitrogen gas (N2) using nitrite as an electron acceptor. It occurs in the anammoxosome, a membrane bound compartment inside the cytoplasm, of anammox bacteria (e.g., Planctomycetes).
